# Amino sugar and nucleotide sugar metabolism - Glycomyces sp. TRM65418
KEGG pathway gly00520
Organism: Glycomyces sp. TRM65418 (Prokaryotes > Bacteria > Actinomycetota > Glycomyces)
Genes are placed on KEGG's reference pathway by orthology. The organism may not use every step.
Class: Metabolism > Glycan biosynthesis and metabolism

UDP-MurNAc biosynthesis, Fru-6P => UDP-MurNAc (module M00995, complete in this genome)
Step 1: D-Fructose 6-phosphate => D-Glucosamine 6-phosphate. L-Glutamine + D-Fructose 6-phosphate <=> L-Glutamate + D-Glucosamine 6-phosphate (R00768, EC 2.6.1.16). Catalysed by glutamine---fructose-6-phosphate transaminase (isomerizing): K3N28_03875, glmS (K3N28_16385).
Step 2: D-Glucosamine 6-phosphate <=> alpha-D-Glucosamine 1-phosphate. alpha-D-Glucosamine 1-phosphate <=> D-Glucosamine 6-phosphate (R02060, EC 5.4.2.10). Catalysed by phosphoglucosamine mutase: glmM (K3N28_18205).
Step 3: alpha-D-Glucosamine 1-phosphate => N-Acetyl-alpha-D-glucosamine 1-phosphate. Acetyl-CoA + alpha-D-Glucosamine 1-phosphate <=> CoA + N-Acetyl-alpha-D-glucosamine 1-phosphate (R05332, EC 2.3.1.157). Catalysed by bifunctional UDP-N-acetylglucosamine pyrophosphorylase / glucosamine-1-phosphate N-acetyltransferase: glmU (K3N28_18160).
Step 4: N-Acetyl-alpha-D-glucosamine 1-phosphate => UDP-N-acetyl-alpha-D-glucosamine. UTP + N-Acetyl-alpha-D-glucosamine 1-phosphate <=> Diphosphate + UDP-N-acetyl-alpha-D-glucosamine (R00416, EC 2.7.7.23). Catalysed by bifunctional UDP-N-acetylglucosamine pyrophosphorylase / glucosamine-1-phosphate N-acetyltransferase: glmU.
Step 5: UDP-N-acetyl-alpha-D-glucosamine => UDP-N-acetyl-3-(1-carboxyvinyl)-D-glucosamine. Phosphoenolpyruvate + UDP-N-acetyl-alpha-D-glucosamine <=> UDP-N-acetyl-3-(1-carboxyvinyl)-D-glucosamine + Orthophosphate (R00660, EC 2.5.1.7). Catalysed by UDP-N-acetylglucosamine 1-carboxyvinyltransferase: K3N28_09370, murA (K3N28_17270).
Step 6: UDP-N-acetyl-3-(1-carboxyvinyl)-D-glucosamine => UDP-N-acetylmuramate. UDP-N-acetylmuramate + NAD+ <=> UDP-N-acetyl-3-(1-carboxyvinyl)-D-glucosamine + NADH + H+ (R03191, EC 1.3.1.98). Catalysed by UDP-N-acetylmuramate dehydrogenase: K3N28_10625. Alternatively: UDP-N-acetylmuramate + NADP+ <=> UDP-N-acetyl-3-(1-carboxyvinyl)-D-glucosamine + NADPH + H+ (R03192, EC 1.3.1.98). Catalysed by UDP-N-acetylmuramate dehydrogenase: K3N28_10625.

GDP-Man biosynthesis, Fru-6P => GDP-Man (module M01000, complete in this genome)
Step 1: D-Fructose 6-phosphate <=> D-Mannose 6-phosphate. D-Mannose 6-phosphate <=> D-Fructose 6-phosphate (R00772, EC 5.3.1.8). Catalysed by mannose-6-phosphate isomerase: manA (K3N28_07215).
Step 2: D-Mannose 6-phosphate <=> D-Mannose 1-phosphate (R01818, EC 5.4.2.8). Catalysed by phosphomannomutase: K3N28_06510, K3N28_07230.
Step 3: D-Mannose 1-phosphate <=> GDP-mannose. GTP + D-Mannose 1-phosphate <=> Diphosphate + GDP-mannose (R00885, EC 2.7.7.13). Catalysed by mannose-1-phosphate guanylyltransferase: K3N28_07255.

UDP-Gal biosynthesis, Gal => UDP-Gal (module M00554, complete in this genome)
Step 1: alpha-D-Galactose => alpha-D-Galactose 1-phosphate. ATP + alpha-D-Galactose <=> ADP + alpha-D-Galactose 1-phosphate (R01092, EC 2.7.1.6). Catalysed by galactokinase: galK (K3N28_10920).
Step 2: alpha-D-Galactose 1-phosphate <=> UDP-alpha-D-galactose. UDP-glucose + alpha-D-Galactose 1-phosphate <=> D-Glucose 1-phosphate + UDP-alpha-D-galactose (R00955, EC 2.7.7.12). Catalysed by UDPglucose--hexose-1-phosphate uridylyltransferase: galT (K3N28_10910).

UDP-Glc biosynthesis, Glc => UDP-Glc (module M00549, partly present)
Step 1: alpha-D-Glucose => alpha-D-Glucose 6-phosphate. ATP + alpha-D-Glucose <=> ADP + alpha-D-Glucose 6-phosphate (R01786, EC 2.7.1.2). Catalysed by glucokinase: K3N28_03380, K3N28_22555.
Step 2: alpha-D-Glucose 6-phosphate <=> D-Glucose 1-phosphate. Reaction R00959. No gene is listed for this step.
Step 3: D-Glucose 1-phosphate <=> UDP-glucose. UTP + D-Glucose 1-phosphate <=> Diphosphate + UDP-glucose (R00289, EC 2.7.7.9). Catalysed by UTP--glucose-1-phosphate uridylyltransferase: K3N28_11315.

Further reactions
* UDP-glucose => UDP-glucuronate. UDP-glucose + H2O + 2 NAD+ <=> UDP-glucuronate + 2 NADH + 2 H+ (R00286, EC 1.1.1.22). Catalysed by UDPglucose 6-dehydrogenase: K3N28_06650.
* UDP-glucose <=> UDP-alpha-D-galactose (R00291, EC 5.1.3.2). Catalysed by UDP-glucose 4-epimerase: galE (K3N28_06775), galE (K3N28_10915).
* Chitin => N-Acetyl-D-glucosamine. Chitin + H2O <=> N-Acetyl-D-glucosamine + Chitin (R01206, EC 3.2.1.14). Catalysed by chitinase: K3N28_19030.
* N-Acetyl-D-glucosamine 6-phosphate => D-Glucosamine 6-phosphate. N-Acetyl-D-glucosamine 6-phosphate + H2O <=> D-Glucosamine 6-phosphate + Acetate (R02059, EC 3.5.1.25). Catalysed by N-acetylglucosamine-6-phosphate deacetylase: nagA (K3N28_05250).
* Chitin => Chitobiose. Chitin + H2O <=> Chitobiose + Chitin (R02334, EC 3.2.1.14). Catalysed by chitinase: K3N28_19030.
* Chitobiose => N-Acetyl-D-glucosamine. Chitobiose + H2O <=> 2 N-Acetyl-D-glucosamine (R00022, EC 3.2.1.52). Catalysed by beta-N-acetylhexosaminidase: K3N28_19695, K3N28_21510; hexosaminidase: K3N28_16190.
* N-Acetylmuramic acid 6-phosphate <=> N-Acetyl-D-glucosamine 6-phosphate. (R)-Lactate + N-Acetyl-D-glucosamine 6-phosphate <=> N-Acetylmuramic acid 6-phosphate + H2O (R08555, EC 4.2.1.126). Catalysed by N-acetylmuramic acid 6-phosphate etherase: murQ (K3N28_21490).
* alpha-D-Glucose 6-phosphate <=> beta-D-Fructose 6-phosphate (R02740, EC 5.3.1.9). Catalysed by glucose-6-phosphate isomerase: K3N28_14705.
* alpha-D-Glucose 6-phosphate <=> D-Fructose 6-phosphate (R13199, EC 5.3.1.9). Catalysed by glucose-6-phosphate isomerase: K3N28_14705.
* 1,4-beta-D-Xylan => D-Xylose. D-Xylose + 1,4-beta-D-Xylan <=> 1,4-beta-D-Xylan + H2O (R01433, EC 3.2.1.37). Catalysed by xylan 1,4-beta-xylosidase: K3N28_01515.
* Arabinan => L-Arabinose. Arabinan + H2O <=> Arabinan + L-Arabinose (R01762, EC 3.2.1.55). Catalysed by alpha-L-arabinofuranosidase: K3N28_08860, K3N28_09620.
* GDP-mannose <=> GDP-L-galactose (R00889, EC 5.1.3.18). Catalysed by GDP-D-mannose 3', 5'-epimerase: K3N28_02750.
* GDP-mannose <=> GDP-L-gulose (R07672, EC 5.1.3.18). Catalysed by GDP-D-mannose 3', 5'-epimerase: K3N28_02750.
* D-Fructose => D-Fructose 6-phosphate. ATP + D-Fructose <=> ADP + D-Fructose 6-phosphate (R00760, EC 2.7.1.4). Catalysed by fructokinase: K3N28_07615, K3N28_07815, K3N28_15570.

Modules complete in this genome
* UDP-Gal biosynthesis, Gal => UDP-Gal (M00554)
* UDP-GlcNAc biosynthesis, prokaryotes, Fru-6P => UDP-GlcNAc (M00909)
* UDP-MurNAc biosynthesis, Fru-6P => UDP-MurNAc (M00995)
* GDP-Man biosynthesis, Fru-6P => GDP-Man (M01000)
